Caspase activation via extrinsic apoptotic signalling pathway

Organism: Canis familiaris
Source: Reactome R-CFA-5357769; GO: extrinsic apoptotic signaling pathway (GO:0097191)

Inferred computationally, by protein orthology, from the curated human pathway; names of forms and residue numbers follow that pathway's proteins.

References, PMID: 20173780, 2787530, 11048727, 7684370, 14744432

Parent pathway: Apoptosis
Sub-pathways:
- Ligand-independent caspase activation via DCC
- Ligand-dependent caspase activation

Members (sub-pathways included) (15): A0A1S7J0A8, APPL1, CASP3, CASP8, CASP9, DCC, FAS, FASLG, LY96, RIPK1, TICAM1, TICAM2, TLR4, TRADD, TRAF2